# D-Amino acid metabolism - Thermophilibacter immobilis
KEGG pathway tio00470
Organism: Thermophilibacter immobilis (Prokaryotes > Bacteria > Actinomycetota > Thermophilibacter)
Derived from the reference map by orthology, which does not show that the pathway is active here.
Only part of this genome's gene assignments is listed here.
Class: Metabolism > Metabolism of other amino acids

Reactions:
- L-Alanine <=> D-Alanine (R00401, EC 5.1.1.1). Catalysed by alanine racemase: alr (INP52_01455).
- D-Alanine => D-Alanyl-D-alanine. ATP + 2 D-Alanine <=> ADP + Orthophosphate + D-Alanyl-D-alanine (R01150, EC 6.3.2.4). Catalysed by D-alanine-D-alanine ligase: INP52_09790.
- D-Alanine => O-D-Alanyl-poly(ribitol phosphate). ATP + D-Alanine + Poly(ribitol phosphate) <=> AMP + Diphosphate + O-D-Alanyl-poly(ribitol phosphate) (R02718, EC 6.1.1.13). Catalysed by D-alanine--poly(phosphoribitol) ligase subunit 1: INP52_07685; D-alanine--poly(phosphoribitol) ligase subunit 2: dltC (INP52_07675).
- D-Glutamate => UDP-N-acetylmuramoyl-L-alanyl-D-glutamate. ATP + UDP-N-acetylmuramoyl-L-alanine + D-Glutamate <=> ADP + Orthophosphate + UDP-N-acetylmuramoyl-L-alanyl-D-glutamate (R02783, EC 6.3.2.9). Catalysed by UDP-N-acetylmuramoylalanine--D-glutamate ligase: murD (INP52_06530).
- L-Glutamate <=> D-Glutamate (R00260, EC 5.1.1.3). Catalysed by glutamate racemase: murI (INP52_02750).
- meso-2,6-Diaminoheptanedioate => L-Lysine. meso-2,6-Diaminoheptanedioate <=> L-Lysine + CO2 (R00451, EC 4.1.1.20). Catalysed by diaminopimelate decarboxylase: INP52_03795.
